RNA processing > RNA modification > rRNA/tRNA methylation > TRM10 tRNA guanosine-methyltransferase
Chondrus crispus, MapMan bin assignment (Mercator4 X4, Ensembl Plants 39)

Identifier: 16.7.7.16
Parent bin: RNA processing > RNA modification > rRNA/tRNA methylation

Genes assigned to this bin (1):
- CHC_T00002423001 (hypothetical protein)
